# RNA processing > mRNA silencing > miRNA/siRNA methyltransferase (HEN1)

Organism: Actinidia chinensis
Source: MapMan bin assignment (PLAZA 5.0)

Genes assigned to this bin (3):
- Actinidia31384
- Actinidia33023
- Actinidia31383

Identifier: 16.9.3
Parent bin: RNA processing > mRNA silencing
